L-lysine degradation via saccharopine pathway in Neolecta irregularis DAH-3

Class: Amino-acid degradation. Proteins placed by automatic annotation (unreviewed entries).

Other members. Genes: NEOLI_001405 (A0A1U7LHW1)
